# Lipid metabolism > lipid degradation > fatty acid degradation > alternative beta-oxidation

Organism: Oropetium thomaeum
Source: MapMan bin assignment (PLAZA 5.0)

Lipid metabolism > lipid degradation > fatty acid degradation > alternative beta-oxidation > monofunctional enoyl-CoA hydratase (1):
Ot_Chr2_g06489

Lipid metabolism > lipid degradation > fatty acid degradation > alternative beta-oxidation > monofunctionial hydroxyacyl-CoA dehydrogenase (1):
Ot_Chr7_g10223

Identifier: 5.7.3.3
Parent bin: Lipid metabolism > lipid degradation > fatty acid degradation
Child terms with annotated genes: Lipid metabolism > lipid degradation > fatty acid degradation > alternative beta-oxidation > monofunctional enoyl-CoA hydratase (1); Lipid metabolism > lipid degradation > fatty acid degradation > alternative beta-oxidation > monofunctionial hydroxyacyl-CoA dehydrogenase (1)
